Predicted complex ERN1-NTAQ1-RAD54L-SBNO1
Organism: Homo sapiens
Complex Portal accession: CPX-19808

Components:
SBNO1 (Protein strawberry notch homolog 1, UniProt A3KN83)
ERN1 (Serine/threonine-protein kinase/endoribonuclease IRE1, UniProt O75460)
RAD54L (DNA repair and recombination protein RAD54-like, UniProt Q92698)
NTAQ1 (Protein N-terminal glutamine amidohydrolase, UniProt Q96HA8)

hu.MAP: huMAP3_07359.1
Evidence: machine learning method evidence used in automatic assertion (ECO:0008004)